A KEGG organism pathway
Organism: Sulfonitrofixus jiaomeiensis (Prokaryotes > Bacteria > Campylobacterota > Sulfonitrofixus)
The steps and any description are KEGG's general ones. This genome's genes are matched to them by orthology.
Only part of this genome's gene assignments is listed here.

Reactions
* dTDP-glucose => dTDP-4-oxo-6-deoxy-D-glucose. dTDP-glucose <=> dTDP-4-oxo-6-deoxy-D-glucose + H2O (R06513, EC 4.2.1.46). Catalysed by dTDP-glucose 4,6-dehydratase: rfbB (WCY20_09745).

Name of this pathway: Polyketide sugar unit biosynthesis - Sulfonitrofixus jiaomeiensis
KEGG pathway sji00523
Class: Metabolism > Metabolism of terpenoids and polyketides
